Organism: Amycolatopsis eburnea. Proteins placed by automatic annotation (unreviewed entries).

Sub-pathway: FMN from riboflavin (ATP route)
Step 1 of 1: riboflavin kinase (EC 2.7.1.26); FAD synthase (EC 2.7.7.2). Genes: EIY87_36835 (A0A427T0R0)
  riboflavin + ATP = FMN + ADP + H(+) [RHEA:14357]
  FMN + ATP + H(+) = FAD + diphosphate [RHEA:17237]

Pathway: FMN biosynthesis (cofactor biosynthesis) in Amycolatopsis eburnea.
